Organism: Parasynechococcus marenigrum WH 8102. Proteins placed by automatic annotation (unreviewed entries).

Sub-pathway: FMN from riboflavin (ATP route)
Step 1 of 1: riboflavin kinase (EC 2.7.1.26); FAD synthase (EC 2.7.7.2). Genes: ribF (SYNW1603, Q7U5U2)
  riboflavin + ATP = FMN + ADP + H(+) [RHEA:14357]
  FMN + ATP + H(+) = FAD + diphosphate [RHEA:17237]

Pathway: FMN biosynthesis (cofactor biosynthesis) in Parasynechococcus marenigrum WH 8102.
